A KEGG organism pathway
Organism: Pseudoduganella umbonata (Prokaryotes > Bacteria > Betaproteobacteria > Pseudoduganella)
Derived from the reference map by orthology, which does not show that the pathway is active here.

Reaction sequence 1 (genes listed for only part of it)
1) Sulfur-carrier protein => Adenylyl-[sulfur-carrier protein]. Reaction R07459. No gene is listed for this step.
2) Adenylyl-[sulfur-carrier protein] => Thiocarboxy-[sulfur-carrier protein]. Reaction R07461. No gene is listed for this step.
3) New starting compound: L-Tyrosine => Iminoglycine. Reaction R10246. No gene is listed for this step.
4) 1-Deoxy-D-xylulose 5-phosphate + Iminoglycine + Thiocarboxy-[sulfur-carrier protein] => 2-[(2R,5Z)-2-Carboxy-4-methylthiazol-5(2H)-ylidene]ethyl phosphate. 1-Deoxy-D-xylulose 5-phosphate + Iminoglycine + Thiocarboxy-[sulfur-carrier protein] <=> 2-[(2R,5Z)-2-Carboxy-4-methylthiazol-5(2H)-ylidene]ethyl phosphate + Sulfur-carrier protein + 2 H2O (R10247, EC 2.8.1.10). Catalysed by thiazole synthase: FCL38_25090.
5) 2-[(2R,5Z)-2-Carboxy-4-methylthiazol-5(2H)-ylidene]ethyl phosphate => 2-(2-Carboxy-4-methylthiazol-5-yl)ethyl phosphate. Reaction R09977. No gene is listed for this step.
6) New starting compound: Aminoimidazole ribotide => 4-Amino-2-methyl-5-(phosphooxymethyl)pyrimidine. Aminoimidazole ribotide + S-Adenosyl-L-methionine <=> 4-Amino-2-methyl-5-(phosphooxymethyl)pyrimidine + 5'-Deoxyadenosine + L-Methionine + Formate + CO (R03472, EC 4.1.99.17). Catalysed by phosphomethylpyrimidine synthase: thiC (FCL38_25080).
7) 4-Amino-2-methyl-5-(phosphooxymethyl)pyrimidine => 4-Amino-5-hydroxymethyl-2-methylpyrimidine diphosphate. ATP + 4-Amino-2-methyl-5-(phosphooxymethyl)pyrimidine <=> ADP + 4-Amino-5-hydroxymethyl-2-methylpyrimidine diphosphate (R04509, EC 2.7.4.7). Catalysed by hydroxymethylpyrimidine/phosphomethylpyrimidine kinase: FCL38_16295, FCL38_25095.
8) 4-Amino-5-hydroxymethyl-2-methylpyrimidine diphosphate + 2-(2-Carboxy-4-methylthiazol-5-yl)ethyl phosphate => Thiamin monophosphate. 4-Amino-5-hydroxymethyl-2-methylpyrimidine diphosphate + 2-(2-Carboxy-4-methylthiazol-5-yl)ethyl phosphate <=> Thiamin monophosphate + Diphosphate + CO2 (R10712, EC 2.5.1.3). Catalysed by thiamine-phosphate pyrophosphorylase: FCL38_25100.
9) Thiamin monophosphate => Thiamin diphosphate. ATP + Thiamin monophosphate <=> ADP + Thiamin diphosphate (R00617, EC 2.7.4.16). Catalysed by thiamine-monophosphate kinase: thiL (FCL38_17380).

Reaction sequence 2 (genes listed for only part of it)
1) 5-(2-Hydroxyethyl)-4-methylthiazole => 4-Methyl-5-(2-phosphooxyethyl)thiazole. Reaction R04448. No gene is listed for this step.
2) New starting compound: 4-Amino-5-hydroxymethyl-2-methylpyrimidine => 4-Amino-2-methyl-5-(phosphooxymethyl)pyrimidine. ATP + 4-Amino-5-hydroxymethyl-2-methylpyrimidine <=> ADP + 4-Amino-2-methyl-5-(phosphooxymethyl)pyrimidine (R03471, EC 2.7.1.49). Catalysed by hydroxymethylpyrimidine/phosphomethylpyrimidine kinase: FCL38_16295, FCL38_25095.
3) 4-Amino-2-methyl-5-(phosphooxymethyl)pyrimidine => 4-Amino-5-hydroxymethyl-2-methylpyrimidine diphosphate. Reaction R04509 (FCL38_16295, FCL38_25095), as in step 7 of reaction sequence 1.
4) 4-Amino-5-hydroxymethyl-2-methylpyrimidine diphosphate + 4-Methyl-5-(2-phosphooxyethyl)thiazole => Thiamin monophosphate. 4-Amino-5-hydroxymethyl-2-methylpyrimidine diphosphate + 4-Methyl-5-(2-phosphooxyethyl)thiazole <=> Diphosphate + Thiamin monophosphate (R03223, EC 2.5.1.3). Catalysed by thiamine-phosphate pyrophosphorylase: FCL38_25100.

Further reactions
* Thiamin monophosphate => Thiamine. Thiamin monophosphate + H2O <=> Thiamine + Orthophosphate (R02135, EC 3.1.3.1, 3.1.3.100). Catalysed by alkaline phosphatase: FCL38_10310, FCL38_10315; ribosome biogenesis GTPase / thiamine phosphate phosphatase: rsgA (FCL38_28735).
* Thiamin diphosphate => Thiamin monophosphate. Thiamin diphosphate + H2O <=> Thiamin monophosphate + Orthophosphate (R00615, EC 3.6.1.-). Catalysed by ribosome biogenesis GTPase / thiamine phosphate phosphatase: rsgA.
* Thiamin diphosphate => Thiamin triphosphate. Thiamin diphosphate + ADP <=> Thiamin triphosphate + AMP (R11319, EC 2.7.4.3). Catalysed by adenylate kinase: FCL38_28030.
* D-Glyceraldehyde 3-phosphate + Pyruvate => 1-Deoxy-D-xylulose 5-phosphate. Pyruvate + D-Glyceraldehyde 3-phosphate <=> 1-Deoxy-D-xylulose 5-phosphate + CO2 (R05636, EC 2.2.1.7). Catalysed by 1-deoxy-D-xylulose-5-phosphate synthase: FCL38_25190.
* [Enzyme]-cysteine + L-Cysteine => [Enzyme]-S-sulfanylcysteine. [Enzyme]-cysteine + L-Cysteine <=> [Enzyme]-S-sulfanylcysteine + L-Alanine (R07460, EC 2.8.1.7). Catalysed by cysteine desulfurase: FCL38_12365, FCL38_22460.

The pathway described above: Thiamine metabolism - Pseudoduganella umbonata
KEGG pathway mum00730
Class: Metabolism > Metabolism of cofactors and vitamins
